Pathway: Biotin metabolism - Guptibacillus hwajinpoensis
KEGG pathway phj00780
Organism: Guptibacillus hwajinpoensis (Prokaryotes > Bacteria > Bacilli > Guptibacillus)
Genes are placed on KEGG's reference pathway by orthology. The organism may not use every step.
Class: Metabolism > Metabolism of cofactors and vitamins

## Pimeloyl-ACP biosynthesis, BioC-BioH pathway, malonyl-ACP => pimeloyl-ACP (module M00572, partly present)
(1) Malonyl-[acyl-carrier protein] => Malonyl-[acp] methyl ester. Reaction R09543. No gene is listed for this step.
(2) Malonyl-[acp] methyl ester => 3-Ketoglutaryl-[acp] methyl ester. Malonyl-[acp] methyl ester + Malonyl-[acyl-carrier protein] <=> 3-Ketoglutaryl-[acp] methyl ester + CO2 + Acyl-carrier protein (R10115, EC 2.3.1.179). Catalysed by 3-oxoacyl-[acyl-carrier-protein] synthase II: fabF (LC071_20655).
(3) 3-Ketoglutaryl-[acp] methyl ester => 3-Hydroxyglutaryl-[acp] methyl ester. 3-Ketoglutaryl-[acp] methyl ester + NADPH + H+ <=> 3-Hydroxyglutaryl-[acp] methyl ester + NADP+ (R10116, EC 1.1.1.100). Catalysed by 3-oxoacyl-[acyl-carrier protein] reductase: fabG (LC071_16155), LC071_16495, fabG (LC071_21845), LC071_22170.
(4) 3-Hydroxyglutaryl-[acp] methyl ester => Enoylglutaryl-[acp] methyl ester. 3-Hydroxyglutaryl-[acp] methyl ester <=> Enoylglutaryl-[acp] methyl ester + H2O (R10117, EC 4.2.1.59). Catalysed by 3-hydroxyacyl-[acyl-carrier-protein] dehydratase: fabZ (LC071_10260).
(5) Enoylglutaryl-[acp] methyl ester => Glutaryl-[acp] methyl ester. Enoylglutaryl-[acp] methyl ester + NADPH + H+ <=> Glutaryl-[acp] methyl ester + NADP+ (R10118, EC 1.3.1.10). Catalysed by enoyl-[acyl-carrier protein] reductase I: fabI (LC071_20840).
(6) Glutaryl-[acp] methyl ester => 3-Ketopimeloyl-[acp] methyl ester. Glutaryl-[acp] methyl ester + Malonyl-[acyl-carrier protein] <=> 3-Ketopimeloyl-[acp] methyl ester + CO2 + Acyl-carrier protein (R10119, EC 2.3.1.179). Catalysed by 3-oxoacyl-[acyl-carrier-protein] synthase II: fabF.
(7) 3-Ketopimeloyl-[acp] methyl ester => 3-Hydroxypimeloyl-[acp] methyl ester. 3-Ketopimeloyl-[acp] methyl ester + NADPH + H+ <=> 3-Hydroxypimeloyl-[acp] methyl ester + NADP+ (R10120, EC 1.1.1.100). Catalysed by 3-oxoacyl-[acyl-carrier protein] reductase: fabG, LC071_16495, LC071_22170.
(8) 3-Hydroxypimeloyl-[acp] methyl ester => Enoylpimeloyl-[acp] methyl ester. 3-Hydroxypimeloyl-[acp] methyl ester <=> Enoylpimeloyl-[acp] methyl ester + H2O (R10121, EC 4.2.1.59). Catalysed by 3-hydroxyacyl-[acyl-carrier-protein] dehydratase: fabZ.
(9) Enoylpimeloyl-[acp] methyl ester => Pimeloyl-[acyl-carrier protein] methyl ester. Enoylpimeloyl-[acp] methyl ester + NADPH + H+ <=> Pimeloyl-[acyl-carrier protein] methyl ester + NADP+ (R10122, EC 1.3.1.10). Catalysed by enoyl-[acyl-carrier protein] reductase I: fabI.
(10) Pimeloyl-[acyl-carrier protein] methyl ester => Pimeloyl-[acyl-carrier protein]. Reaction R09725. No gene is listed for this step.

## Further reactions
- Biotin => Biotinyl-5'-AMP. ATP + Biotin <=> Diphosphate + Biotinyl-5'-AMP (R01074, EC 6.3.4.15). Catalysed by BirA family transcriptional regulator, biotin operon repressor / biotin---[acetyl-CoA-carboxylase] ligase: LC071_02420.
- Biotinyl-5'-AMP => Holo-[carboxylase]. Biotinyl-5'-AMP + Apo-[carboxylase] <=> AMP + Holo-[carboxylase] (R05145, EC 6.3.4.15). Catalysed by BirA family transcriptional regulator, biotin operon repressor / biotin---[acetyl-CoA-carboxylase] ligase: LC071_02420.
